Pathway: Homologous recombination - Faucicola osloensis
KEGG pathway mos03440
Organism: Faucicola osloensis (Prokaryotes > Bacteria > other Gammaproteobacteria > Faucicola)
Genes are placed on KEGG's reference pathway by orthology. The organism may not use every step.
Class: Genetic Information Processing > Replication and repair

Homologous recombination (HR) is essential for the accurate repair of DNA double-strand breaks (DSBs), potentially lethal lesions. HR takes place in the late S-G2 phase of the cell cycle and involves the generation of a single-stranded region of DNA, followed by strand invasion, formation of a Holliday junction, DNA synthesis using the intact strand as a template, branch migration and resolution. It is investigated that RecA/Rad51 family proteins play a central role. The breast cancer susceptibility protein Brca2 and the RecQ helicase BLM (Bloom syndrome mutated) are tumor suppressors that maintain genome integrity, at least in part, through HR.

[Genes]
- AXE82_02640: single-stranded-DNA-specific exonuclease RecJ [K07462; EC 3.1.-.-]
- AXE82_09035: recombinase RecB [K03111]
- AXE82_07230: DNA replication protein RecF [K03629]
- AXE82_08350: hypothetical protein [K03584]
- recR (AXE82_03125): recombination protein RecR [K06187]
- AXE82_05210: DNA recombination/repair protein RecA [K03553]
- AXE82_08785: DNA polymerase I [K02335; EC 2.7.7.7]
- AXE82_01015: Holliday junction ATP-dependent DNA helicase RuvA [K03550]
- ruvB (AXE82_03080): ATP-dependent DNA helicase RuvB [K03551; EC 5.6.2.4]
- AXE82_03030: crossover junction endodeoxyribonuclease RuvC [K01159; EC 3.1.21.10]
- AXE82_06765: ATP-dependent DNA helicase RecG [K03655; EC 5.6.2.4]
- AXE82_07835: ATP-dependent DNA helicase RecG [K03655; EC 5.6.2.4]
- AXE82_07885: hypothetical protein [K03655; EC 5.6.2.4]
- AXE82_01610: hypothetical protein [K03582; EC 3.1.11.5]
- AXE82_01615: hypothetical protein [K03583; EC 3.1.11.5]
- AXE82_01605: hypothetical protein [K03581; EC 3.1.11.5]
- AXE82_02255: DNA polymerase III subunit alpha [K02337; EC 2.7.7.7]
- AXE82_07235: DNA polymerase III subunit beta [K02338; EC 2.7.7.7]
- AXE82_09345: DNA polymerase III subunit gamma/tau [K02343; EC 2.7.7.7]
- AXE82_03245: DNA polymerase III subunit delta [K02340; EC 2.7.7.7]
- AXE82_10250: DNA-directed DNA polymerase [K02341; EC 2.7.7.7]
- AXE82_05350: DNA polymerase III subunit epsilon [K02342; EC 2.7.7.7]
- AXE82_10430: DNA polymerase III subunit epsilon [K14159; EC 3.1.26.4, 2.7.7.7]
- AXE82_06850: hypothetical protein [K02339; EC 2.7.7.7]
- AXE82_10160: primosomal protein N' [K04066; EC 5.6.2.4]
